Sec pathway in Formosa sediminum PS13

Genome GCF_007197735.1 (Bacteroidota); 6 of 9 orthologous groups present.

- SecA, Preprotein translocase subunit SecA (COG0653): FNB79_RS09005 (WP_143381001.1, 1118 aa)
- SecE, Preprotein translocase subunit SecE (COG0690): FNB79_RS00475 (WP_057778298.1, 64 aa)
- SecY, Preprotein translocase subunit SecY (COG0201): FNB79_RS07420 (WP_143380707.1, 447 aa)
- Srp, Signal recognition particle GTPase Srp/Ffh (COG0541): FNB79_RS07645 (WP_143380748.1, 442 aa)
- FtsY, Signal recognition particle GTPase FtsY (COG0552): FNB79_RS08875 (WP_143380978.1, 317 aa)
- YidC, Membrane protein insertase Oxa1/YidC/SpoIIIJ (COG0706): FNB79_RS08925 (WP_143380987.1, 633 aa)
Not found in this genome: SecB (COG1952), SecG (COG1314), Oxa1 (COG1422)
